Photosynthesis > photophosphorylation > photosystem II > LHC-II complex > LHCb4-type component
Ostreococcus lucimarinus, MapMan bin assignment (Mercator4 X4, Ensembl Plants 39)

Identifier: 1.1.1.1.2
Parent bin: Photosynthesis > photophosphorylation > photosystem II > LHC-II complex

Genes assigned to this bin (1):
- lhcb4 (possibly CP29, chlorophyll a/b binding)
